RNA biosynthesis > RNA polymerase I-dependent transcription > transcription initiation factor (BRP1)
Trifolium pratense, MapMan bin assignment (PLAZA 5.0)

Identifier: 15.2.2
Parent bin: RNA biosynthesis > RNA polymerase I-dependent transcription

Genes assigned to this bin (1):
- TPR.G28685
